# Terpenoid backbone biosynthesis - Methanoculleus chikugoensis
KEGG pathway mchk00900
Organism: Methanoculleus chikugoensis (Prokaryotes > Archaea > Methanobacteriota > Methanoculleus)
Genes are placed on KEGG's reference pathway by orthology. The organism may not use every step.
Only part of this genome's gene assignments is listed here.
Class: Metabolism > Metabolism of terpenoids and polyketides

Terpenoids, also known as isoprenoids, are a large class of natural products consisting of isoprene (C5) units. There are two biosynthetic pathways, the mevalonate pathway and the non-mevalonate pathway or the MEP/DOXP pathway, for the terpenoid building blocks: isopentenyl diphosphate (IPP) and dimethylallyl diphosphate (DMAPP). The action of prenyltransferases then generates higher-order building blocks: geranyl diphosphate (GPP), farsenyl diphosphate (FPP), and geranylgeranyl diphosphate (GGPP), which are the precursors of monoterpenoids (C10), sesquiterpenoids (C15), and diterpenoids (C20), respectively. Condensation of these building blocks gives rise to the precursors of sterols (C30) and carotenoids (C40). The MEP/DOXP pathway is absent in higher animals and fungi, but in green plants the MEP/DOXP and mevalonate pathways co-exist in separate cellular compartments. The MEP/DOXP pathway, operating in the plastids, is responsible for the formation of essential oil monoterpenes and linalyl acetate, some sesquiterpenes, diterpenes, and carotenoids and phytol. The mevalonate pathway, operating in the cytosol, gives rise to triterpenes, sterols, and most sesquiterpenes.

C5 isoprenoid biosynthesis, mevalonate pathway, archaea (module M00849, complete in this genome):
Step 1: Acetyl-CoA <=> Acetoacetyl-CoA. 2 Acetyl-CoA <=> CoA + Acetoacetyl-CoA (R00238, EC 2.3.1.9). Catalysed by acetyl-CoA C-acetyltransferase: MchiMG62_00920.
Step 2: Acetoacetyl-CoA + Acetyl-CoA => (S)-3-Hydroxy-3-methylglutaryl-CoA. (S)-3-Hydroxy-3-methylglutaryl-CoA + CoA <=> Acetyl-CoA + H2O + Acetoacetyl-CoA (R01978, EC 2.3.3.10). Catalysed by hydroxymethylglutaryl-CoA synthase: MchiMG62_00910.
Step 3: (S)-3-Hydroxy-3-methylglutaryl-CoA => (R)-Mevalonate. (R)-Mevalonate + CoA + 2 NADP+ <=> (S)-3-Hydroxy-3-methylglutaryl-CoA + 2 NADPH + 2 H+ (R02082, EC 1.1.1.34). Catalysed by hydroxymethylglutaryl-CoA reductase (NADPH): MchiMG62_00950.
Step 4: (R)-Mevalonate => (R)-5-Phosphomevalonate. ATP + (R)-Mevalonate <=> ADP + (R)-5-Phosphomevalonate (R02245, EC 2.7.1.36). Catalysed by mevalonate kinase: MchiMG62_20750.
Step 5: (R)-5-Phosphomevalonate => trans-Anhydromevalonate 5-phosphate. (R)-5-Phosphomevalonate <=> trans-Anhydromevalonate 5-phosphate + H2O (R12894, EC 4.2.1.182). Catalysed by phosphomecalonate degydratase small subunit: MchiMG62_14940; phosphomecalonate degydratase large subunit: MchiMG62_24470.
Step 6: trans-Anhydromevalonate 5-phosphate => Isopentenyl phosphate. trans-Anhydromevalonate 5-phosphate <=> Isopentenyl phosphate + CO2 (R12895, EC 4.1.1.126). Catalysed by flavin prenyltransferase: MchiMG62_24490; anhydromevalonate phosphate decarboxylase: MchiMG62_24480.
Step 7: From the product of step 3: (R)-Mevalonate => (R)-Mevalonate 3-phosphate. Reaction R10779.
Step 8: (R)-Mevalonate 3-phosphate => (R)-Mevalonate 3,5-bisphosphate. Reaction R10780.
Step 9: (R)-Mevalonate 3,5-bisphosphate => Isopentenyl phosphate. Reaction R10781.
Step 10: Isopentenyl phosphate => Isopentenyl diphosphate. ATP + Isopentenyl phosphate <=> ADP + Isopentenyl diphosphate (R10093, EC 2.7.4.26). Catalysed by isopentenyl phosphate kinase: MchiMG62_20760.
Step 11: Isopentenyl diphosphate <=> Dimethylallyl diphosphate (R01123, EC 5.3.3.2). Catalysed by isopentenyl-diphosphate Delta-isomerase: MchiMG62_20770.

C10-C20 isoprenoid biosynthesis, bacteria (module M00364, complete in this genome):
Step 1: Dimethylallyl diphosphate + Isopentenyl diphosphate => Geranyl diphosphate. Dimethylallyl diphosphate + Isopentenyl diphosphate <=> Diphosphate + Geranyl diphosphate (R01658, EC 2.5.1.1). Catalysed by geranylgeranyl diphosphate synthase, type I: MchiMG62_20790.
Step 2: Geranyl diphosphate + Isopentenyl diphosphate => trans,trans-Farnesyl diphosphate. Geranyl diphosphate + Isopentenyl diphosphate <=> Diphosphate + trans,trans-Farnesyl diphosphate (R02003, EC 2.5.1.10). Catalysed by geranylgeranyl diphosphate synthase, type I: MchiMG62_20790.
Step 3: trans,trans-Farnesyl diphosphate + Isopentenyl diphosphate => Geranylgeranyl diphosphate. trans,trans-Farnesyl diphosphate + Isopentenyl diphosphate <=> Diphosphate + Geranylgeranyl diphosphate (R02061, EC 2.5.1.29). Catalysed by geranylgeranyl diphosphate synthase, type I: MchiMG62_20790.

Further reactions:
- trans,trans-Farnesyl diphosphate => di-trans,poly-cis-Undecaprenyl diphosphate. trans,trans-Farnesyl diphosphate + 8 Isopentenyl diphosphate <=> di-trans,poly-cis-Undecaprenyl diphosphate + 8 Diphosphate (R06447, EC 2.5.1.31). Catalysed by undecaprenyl diphosphate synthase: MchiMG62_20490.
- Geranylgeranyl diphosphate => tritrans,heptacis-Undecaprenyl diphosphate. Geranylgeranyl diphosphate + 7 Isopentenyl diphosphate <=> 7 Diphosphate + tritrans,heptacis-Undecaprenyl diphosphate (R09730, EC 2.5.1.89). Catalysed by tritrans,polycis-undecaprenyl-diphosphate synthase [geranylgeranyl-diphosphate specific]: MchiMG62_20500.

Modules complete in this genome:
- C10-C20 isoprenoid biosynthesis, bacteria (M00364)
- C10-C20 isoprenoid biosynthesis, archaea (M00365)
- C5 isoprenoid biosynthesis, mevalonate pathway, archaea (M00849)
